Lysine biosynthesis I

Organism: Chara braunii
Source: Plant Reactome R-CBA-1119273; GO: obsolete L-lysine biosynthetic process via diaminopimelate and N-succinyl-2-amino-6-ketopimelate (GO:0033359)

Inferred computationally, by protein orthology, from the curated rice pathway; names of forms and residue numbers follow that pathway's proteins.

Part of: Amino acid biosynthesis

Steps, following the curated links (steps without a link are placed after those that make their inputs):

Step 1: aspartate kinase
L-Asp + ATP => L-aspartyl-4-phosphate + ADP
Takes place in: cytosol
Catalyst: aspartate kinase, aspartate kinase activity (EC 2.7.2.4)
Where:
  L-Asp = L-aspartate(1-)
  L-aspartyl-4-phosphate = 4-phospho-L-aspartic acid
  aspartate kinase = any of CBR_g29552, CBR_g26412
Leads to: step 2
Leads on, in another pathway, to: aspartate-semialdehyde dehydrogenase plastidic (in Lysine biosynthesis VI)

Step 2: aspartate-semialdehyde dehydrogenase
L-aspartyl-4-phosphate + NADPH + H+ => L-aspartate-semialdehyde + NADP+ + Pi
Takes place in: cytosol
Catalyst: aspartate-semialdehyde dehydrogenase, aspartate-semialdehyde dehydrogenase (NADP+) activity (EC 1.2.1.11)
Where:
  L-aspartate-semialdehyde = L-aspartic 4-semialdehyde
  aspartate-semialdehyde dehydrogenase = any of CBR_g5649, CBR_g30041
Leads to: step 3
Leads on, in another pathway, to: homoserine dehydrogenase (in Homoserine biosynthesis)

Step 3: dihydrodipicolinate synthase
L-aspartate-semialdehyde + PYR => L-2,3-dihydrodipicolinate + 2 H2O
Takes place in: cytosol
Catalyst: CBR_g48689, 4-hydroxy-tetrahydrodipicolinate synthase activity (EC 4.3.3.7)
Where:
  PYR = pyruvate
  L-2,3-dihydrodipicolinate = (S)-2,3-dihydrodipicolinic acid
Leads to: step 4
Leads on, in another pathway, to: dihydrodipicolinate reductase plastidic (in Lysine biosynthesis VI)

Step 4: dihydrodipicolinate reductase
L-2,3-dihydrodipicolinate + NAD(P)H + H+ => tetrahydrodipicolinate + NAD(P)+
Takes place in: cytosol
Catalyst: dihydrodipicolinate reductase, 4-hydroxy-tetrahydrodipicolinate reductase activity (EC 1.17.1.8)
Where:
  NAD(P)H = any of NADH, NADPH
  tetrahydrodipicolinate = (S)-2,3,4,5-tetrahydrodipicolinate(2-)
  NAD(P)+ = any of NAD+, NADP+
  dihydrodipicolinate reductase = any of CBR_g5649, CBR_g41668, CBR_g37527, Homologues of glyceraldehyde-3-phosphate dehydrogenase (LOC_OS06G45590.1), CBR_g30244
  Homologues of glyceraldehyde-3-phosphate dehydrogenase (LOC_OS06G45590.1) = any of CBR_g31746, CBR_g594
Leads on, in another pathway, to: diaminopimelate aminotransferase plastidic (in Lysine biosynthesis VI)

Step 5: diaminopimelate decarboxylase
meso-diaminopimelate => CO2 + L-Lys
Takes place in: cytosol
Catalyst: CBR_g46280, diaminopimelate decarboxylase activity (EC 4.1.1.20)
Where:
  meso-diaminopimelate = meso-2,6-diaminopimelic acid
  L-Lys = L-lysinium(1+)

Genes (11): CBR_g26412, CBR_g29552, CBR_g30041, CBR_g30244, CBR_g31746, CBR_g37527, CBR_g41668, CBR_g46280, CBR_g48689, CBR_g5649, CBR_g594